Organism: Gallibacterium salpingitidis. Proteins placed by automatic annotation (unreviewed entries).

Sub-pathway: 2-dehydro-3-deoxy-D-gluconate from pectin
Step 4 of 5: 5-dehydro-4-deoxy-D-glucuronate isomerase (EC 5.3.1.17). Genes: kduI (QS62_09545, A0A1A7NSM6)
  5-dehydro-4-deoxy-D-glucuronate = 3-deoxy-D-glycero-2,5-hexodiulosonate [RHEA:23896]

Pathway: pectin degradation (glycan metabolism) in Gallibacterium salpingitidis.
